Organism: Vibrio parahaemolyticus RIMD 2210633 RIMD 2210633 sub RIMD 2210633, genome GCF_000196095.1 (Gammaproteobacteria); 13 of 18 orthologous groups of one pathway present.

- GlpA, Glycerol-3-phosphate dehydrogenase (COG0578; EC 1.1.5.3): VP_RS11590 (WP_005456665.1, 519 aa)
- GpsA, Glycerol-3-phosphate dehydrogenase (COG0240; EC 1.1.1.94): VP_RS13945 (WP_005482209.1, 345 aa)
- DAK1, Dihydroxyacetone kinase (COG2376; EC 2.7.1.29;EC 2.7.1.121): VP_RS01755 (WP_005453793.1, 352 aa), VP_RS01760 (WP_005379705.1, 211 aa)
- GldA, Glycerol dehydrogenase (COG0371; EC 1.1.1.6): VP_RS01750 (WP_005392234.1, 360 aa)
- HMG1, Hydroxymethylglutaryl-CoA reductase (COG1257; EC 1.1.1.34): VP_RS19800 (WP_005480279.1, 420 aa)
- LldD, Isopentenyl-diphosphate delta-isomerase (COG1304; EC 5.3.3.2): VP_RS16610 (WP_005481444.1, 339 aa), VP_RS22335 (WP_005478054.1, 379 aa)
- Dxr, 1-deoxy-D-xylulose 5-phosphate reductoisomerase (COG0743; EC 1.1.1.267): VP_RS11220 (WP_005456710.1, 401 aa)
- IspA, Geranylgeranyl pyrophosphate synthase (COG0142; EC 2.5.1.10): VP_RS01580 (WP_005479642.1, 323 aa), VP_RS03295 (WP_005488700.1, 294 aa)
- IspD, 2-C-methyl-D-erythritol 4-phosphate cytidylyltransferase (COG1211; EC 2.7.7.60): VP_RS06410 (WP_005454982.1, 238 aa), VP_RS12460 (WP_005478544.1, 234 aa)
- IspE, 4-diphosphocytidyl-2-C-methyl-D-erythritol 2-phosphate synthase (COG1947; EC 2.7.1.148): VP_RS03655 (WP_011105711.1, 295 aa)
- IspF, 2-C-methyl-D-erythritol 2,4-cyclodiphosphate synthase (COG0245; EC 4.6.1.12): VP_RS12455 (WP_005380896.1, 158 aa)
- IspG, 4-hydroxy-3-methylbut-2-enyl diphosphate synthase IspG/GcpE (COG0821; EC 1.17.7.1;EC 1.17.7.3): VP_RS02920 (WP_005460234.1, 372 aa)
- IspH, 4-Hydroxy-3-methylbut-2-enyl diphosphate reductase IspH (COG0761; EC 1.17.7.4): VP_RS02555 (WP_005460282.1, 321 aa)
Not found in this genome: PksG (COG3425), ERG12 (COG1577), ERG8 (COG3890), MVD1 (COG3407), Idi (COG1443)

Pathway or system: Isoprenoid biosynthesis.
